Glycerophospholipid metabolism - Aromatoleum bremense
KEGG pathway abre00564
Organism: Aromatoleum bremense (Prokaryotes > Bacteria > Betaproteobacteria > Aromatoleum)
Projected from a reference pathway through KEGG orthologs, so not all of it need apply to this organism.
Class: Metabolism > Lipid metabolism

Phosphatidylcholine (PC) biosynthesis, PE => PC (module M00091, complete in this genome):
1. Phosphatidylethanolamine => Phosphatidyl-N-methylethanolamine. S-Adenosyl-L-methionine + Phosphatidylethanolamine <=> S-Adenosyl-L-homocysteine + Phosphatidyl-N-methylethanolamine (R02056, EC 2.1.1.17). Catalysed by phosphatidylethanolamine/phosphatidyl-N-methylethanolamine N-methyltransferase: pbN1_40990.
2. Phosphatidyl-N-methylethanolamine => Phosphatidyl-N-dimethylethanolamine. S-Adenosyl-L-methionine + Phosphatidyl-N-methylethanolamine <=> S-Adenosyl-L-homocysteine + Phosphatidyl-N-dimethylethanolamine (R03424, EC 2.1.1.71). Catalysed by phosphatidylethanolamine/phosphatidyl-N-methylethanolamine N-methyltransferase: pbN1_40990.
3. Phosphatidyl-N-dimethylethanolamine => Phosphatidylcholine. S-Adenosyl-L-methionine + Phosphatidyl-N-dimethylethanolamine <=> S-Adenosyl-L-homocysteine + Phosphatidylcholine (R01320, EC 2.1.1.71). Catalysed by phosphatidylethanolamine/phosphatidyl-N-methylethanolamine N-methyltransferase: pbN1_40990.

Phosphatidylethanolamine (PE) biosynthesis, PA => PS => PE (module M00093, complete in this genome):
1. Phosphatidate => CDP-diacylglycerol. CTP + Phosphatidate <=> Diphosphate + CDP-diacylglycerol (R01799, EC 2.7.7.41). Catalysed by phosphatidate cytidylyltransferase: pbN1_35960.
2. CDP-diacylglycerol => Phosphatidylserine. CDP-diacylglycerol + L-Serine <=> CMP + Phosphatidylserine (R01800, EC 2.7.8.8). Catalysed by CDP-diacylglycerol---serine O-phosphatidyltransferase: pssA (pbN1_33600).
3. Phosphatidylserine => Phosphatidylethanolamine. Phosphatidylserine <=> Phosphatidylethanolamine + CO2 (R02055, EC 4.1.1.65). Catalysed by phosphatidylserine decarboxylase: psd (pbN1_33610).

Further reactions:
  Phosphatidylcholine => Phosphatidate. Phosphatidylcholine + H2O <=> Phosphatidate + Choline (R01310, EC 3.1.4.4). Catalysed by phospholipase D1/2: pbN1_34510.
  1,2-Diacyl-sn-glycerol => Phosphatidate. ATP + 1,2-Diacyl-sn-glycerol <=> ADP + Phosphatidate (R02240, EC 2.7.1.107). Catalysed by diacylglycerol kinase (ATP): dgkA (pbN1_26750).
  sn-Glycero-3-phosphocholine => sn-Glycerol 3-phosphate + Choline. sn-Glycero-3-phosphocholine + H2O <=> Choline + sn-Glycerol 3-phosphate (R01030, EC 3.1.4.46). Catalysed by glycerophosphoryl diester phosphodiesterase: ugpQ (pbN1_28750).
  sn-Glycerol 3-phosphate <=> Glycerone phosphate. sn-Glycerol 3-phosphate + NAD+ <=> Glycerone phosphate + NADH + H+ (R00842, EC 1.1.1.94). Catalysed by glycerol-3-phosphate dehydrogenase (NAD(P)+): gpsA (pbN1_09740).
  1-Acyl-sn-glycerol 3-phosphate => Phosphatidate. Phosphatidate + CoA <=> 1-Acyl-sn-glycerol 3-phosphate + Acyl-CoA (R02241, EC 2.3.1.51). Catalysed by 1-acyl-sn-glycerol-3-phosphate acyltransferase: pbN1_11370, pbN1_15080, pbN1_19970.
  sn-Glycerol 3-phosphate <=> Glycerone phosphate. sn-Glycerol 3-phosphate + NADP+ <=> Glycerone phosphate + NADPH + H+ (R00844, EC 1.1.1.94). Catalysed by glycerol-3-phosphate dehydrogenase (NAD(P)+): gpsA.
  sn-Glycerol 3-phosphate <=> Glycerone phosphate. sn-Glycerol 3-phosphate + FAD <=> Glycerone phosphate + FADH2 (R00848, EC 1.1.5.3). Catalysed by glycerol-3-phosphate dehydrogenase: glpD (pbN1_28960); glycerol-3-phosphate dehydrogenase subunit C: pbN1_09200.
  sn-Glycerol 3-phosphate => 1-Acyl-sn-glycerol 3-phosphate. Acyl phosphate + sn-Glycerol 3-phosphate <=> 1-Acyl-sn-glycerol 3-phosphate + Orthophosphate (R12241, EC 2.3.1.275). Catalysed by acyl phosphate:glycerol-3-phosphate acyltransferase: plsY (pbN1_29090).
  Phosphatidylethanolamine => Phosphatidate. Phosphatidylethanolamine + H2O <=> Ethanolamine + Phosphatidate (R02051, EC 3.1.4.4). Catalysed by phospholipase D1/2: pbN1_34510.
  sn-Glycero-3-phosphoethanolamine => Ethanolamine + sn-Glycerol 3-phosphate. sn-Glycero-3-phosphoethanolamine + H2O <=> Ethanolamine + sn-Glycerol 3-phosphate (R01470, EC 3.1.4.46). Catalysed by glycerophosphoryl diester phosphodiesterase: ugpQ.
  CDP-diacylglycerol => Phosphatidylglycerophosphate. CDP-diacylglycerol + sn-Glycerol 3-phosphate <=> CMP + Phosphatidylglycerophosphate (R01801, EC 2.7.8.5). Catalysed by CDP-diacylglycerol---glycerol-3-phosphate 3-phosphatidyltransferase: pgsA (pbN1_02970).
  Phosphatidylglycerophosphate => Phosphatidylglycerol. Phosphatidylglycerophosphate + H2O <=> Phosphatidylglycerol + Orthophosphate (R02029, EC 3.1.3.27). Catalysed by phosphatidylglycerophosphatase A: pgpA (pbN1_15750).
  Phosphatidylglycerol => Cardiolipin. 2 Phosphatidylglycerol <=> Cardiolipin + Glycerol (R07390, EC 2.7.8.-). Catalysed by cardiolipin synthase A/B: clsB (pbN1_11810), pbN1_34420.

Modules complete in this genome:
  Phosphatidylcholine (PC) biosynthesis, PE => PC (M00091)
  Phosphatidylethanolamine (PE) biosynthesis, PA => PS => PE (M00093)
